Organism: Marchantia polymorpha
Source: MapMan bin assignment (MapMan store resource 538)

Ligase (1):
mapoly0065s0015

Ligase (2):
mapoly0007s0136 mapoly0125s0016

Ligase (2):
mapoly0002s0241, mapoly0045s0031

Ligase (2):
mapoly0024s0038 mapoly0153s0002

Ligase (2):
mapoly0003s0001, mapoly0090s0010

Ligase (3):
mapoly0045s0011, mapoly0179s0014, mapoly0109s0018

Ligase (1):
mapoly0072s0003

Ligase heterodimer (2):
mapoly0012s0145, mapoly0013s0023

Ligase (2):
mapoly0025s0131, mapoly0051s0001

Ligase (2):
mapoly0079s0015, mapoly0016s0010

Ligase (2):
mapoly0065s0074 mapoly0096s0034

Ligase (1):
mapoly0066s0109

Ligase (2):
mapoly0053s0020, mapoly0137s0001

Ligase (2):
mapoly0023s0178, mapoly0163s0012

Ligase (2):
mapoly0040s0139, mapoly0132s0012

Ligase (2):
mapoly0043s0090 mapoly0056s0024

Ligase (2):
mapoly0029s0082, mapoly0132s0010

Ligase (2):
mapoly0047s0029 mapoly0101s0005

Ligase (1):
mapoly0039s0055

Ligase (2):
mapoly0005s0181, mapoly0023s0025

Amidotransferase complex (3):
mapoly0029s0077, mapoly0107s0036, mapoly0154s0030

Ligase (2):
mapoly0003s0044, mapoly0186s0003

MapMan bin: Protein biosynthesis > aminoacyl-tRNA synthetase activities
Identifier: 17.2
Parent bin: Protein biosynthesis
Child terms with annotated genes: Protein biosynthesis > aminoacyl-tRNA synthetase activities > alanine-tRNA ligase (1); Protein biosynthesis > aminoacyl-tRNA synthetase activities > histidine-tRNA ligase (2); Protein biosynthesis > aminoacyl-tRNA synthetase activities > isoleucine-tRNA ligase (2); Protein biosynthesis > aminoacyl-tRNA synthetase activities > leucine-tRNA ligase (2); Protein biosynthesis > aminoacyl-tRNA synthetase activities > lysine-tRNA ligase (2); Protein biosynthesis > aminoacyl-tRNA synthetase activities > methionine-tRNA ligase (3); Protein biosynthesis > aminoacyl-tRNA synthetase activities > phenylalanine-tRNA ligase (1); Protein biosynthesis > aminoacyl-tRNA synthetase activities > phenylalanine-tRNA ligase heterodimer (2); Protein biosynthesis > aminoacyl-tRNA synthetase activities > proline-tRNA ligase (2); Protein biosynthesis > aminoacyl-tRNA synthetase activities > serine-tRNA ligase (2); Protein biosynthesis > aminoacyl-tRNA synthetase activities > threonine-tRNA ligase (2); Protein biosynthesis > aminoacyl-tRNA synthetase activities > arginine-tRNA ligase (1); Protein biosynthesis > aminoacyl-tRNA synthetase activities > tryptophan-tRNA ligase (2); Protein biosynthesis > aminoacyl-tRNA synthetase activities > tyrosine-tRNA ligase (2); Protein biosynthesis > aminoacyl-tRNA synthetase activities > valine-tRNA ligase (2); Protein biosynthesis > aminoacyl-tRNA synthetase activities > asparagine-tRNA ligase (2); Protein biosynthesis > aminoacyl-tRNA synthetase activities > aspartate-tRNA ligase (2); Protein biosynthesis > aminoacyl-tRNA synthetase activities > cysteine-tRNA ligase (2); Protein biosynthesis > aminoacyl-tRNA synthetase activities > glutamine-tRNA ligase (1); Protein biosynthesis > aminoacyl-tRNA synthetase activities > glutamate-tRNA ligase (2); Protein biosynthesis > aminoacyl-tRNA synthetase activities > glutamyl-tRNA-dependent amidotransferase complex (3); Protein biosynthesis > aminoacyl-tRNA synthetase activities > glycine-tRNA ligase (2)
